Organism: Candidozyma duobushaemuli. Proteins placed by automatic annotation (unreviewed entries).

Other members. Genes: CXQ87_000118 (A0A2V1AHZ0)

Pathway: cellulose degradation (glycan metabolism) in Candidozyma duobushaemuli.
